Organism: Smittium angustum. Proteins placed by automatic annotation (unreviewed entries).

Sub-pathway: nicotinate D-ribonucleotide from nicotinate
Step 1 of 1: nicotinate phosphoribosyltransferase (EC 6.3.4.21). Genes: BB558_002833 (A0A2U1J7Q0)
  5-phospho-alpha-D-ribose 1-diphosphate + nicotinate + ATP + H2O = nicotinate beta-D-ribonucleotide + ADP + phosphate + diphosphate [RHEA:36163]

Sub-pathway: quinolinate from L-kynurenine
Step 1 of 3: kynurenine 3-monooxygenase (EC 1.14.13.9). Genes: BNA4 (BB558_004603, A0A2U1J2Z6)
  L-kynurenine + NADPH + O2 + H(+) = 3-hydroxy-L-kynurenine + NADP(+) + H2O [RHEA:20545]
Step 2 of 3: kynureninase (EC 3.7.1.3). Genes: BNA5 (BB558_000857, A0A2U1JD25)
  L-kynurenine + H2O = anthranilate + L-alanine + H(+) [RHEA:16813]
  3-hydroxy-L-kynurenine + H2O = 3-hydroxyanthranilate + L-alanine + H(+) [RHEA:25143]

Sub-pathway: nicotinate D-ribonucleotide from quinolinate
Step 1 of 1: nicotinate-nucleotide diphosphorylase (carboxylating) (EC 2.4.2.19). Genes: BB558_006447 (A0A2U1IXT9), BB558_004585 (A0A2U1J2Y8)
  nicotinate beta-D-ribonucleotide + CO2 + diphosphate = quinolinate + 5-phospho-alpha-D-ribose 1-diphosphate + 2 H(+) [RHEA:12733]

Sub-pathway: deamido-NAD(+) from nicotinate D-ribonucleotide
Step 1 of 1: nicotinate-nucleotide adenylyltransferase (EC 2.7.7.18); nicotinamide-nucleotide adenylyltransferase (EC 2.7.7.1). Genes: BB558_004872 (A0A2U1J237)
  nicotinate beta-D-ribonucleotide + ATP + H(+) = deamido-NAD(+) + diphosphate [RHEA:22860]
  beta-nicotinamide D-ribonucleotide + ATP + H(+) = diphosphate + NAD(+) [RHEA:21360]

Sub-pathway: NAD(+) from deamido-NAD(+) (L-Gln route)
Step 1 of 1: NAD(+) synthase (glutamine-hydrolyzing) (EC 6.3.5.1). Genes: BB558_004360 (A0A2U1J3G5), BB558_000093 (A0A2U1JFC1)
  deamido-NAD(+) + L-glutamine + ATP + H2O = L-glutamate + AMP + diphosphate + NAD(+) + H(+) [RHEA:24384]

Pathway: NAD(+) biosynthesis (cofactor biosynthesis) in Smittium angustum.
